Enterobactin biosynthesis in Paracoccus haeundaensis

Class: Siderophore biosynthesis. Proteins placed by automatic annotation (unreviewed entries).

Member. Genes: FHD67_05295 (A0A5C4R8M3)
  apo-[peptidyl-carrier protein] + CoA = holo-[peptidyl-carrier protein] + adenosine 3',5'-bisphosphate + H(+) [RHEA:46228]
  apo-[aryl-carrier protein] + CoA = holo-[aryl-carrier protein] + adenosine 3',5'-bisphosphate + H(+) [RHEA:48404]
